Pathway: Lysine degradation - Flavobacterium johnsoniae UW101
KEGG pathway fjo00310
Organism: Flavobacterium johnsoniae UW101 (Prokaryotes > Bacteria > Bacteroidota > Flavobacterium)
Derived from the reference map by orthology, which does not show that the pathway is active here.
Class: Metabolism > Amino acid metabolism

Reactions
5-Oxopentanoate <=> Glutarate. 5-Oxopentanoate + NAD+ + H2O <=> Glutarate + NADH + H+ (R02401, EC 1.2.1.20). Catalysed by succinate-semialdehyde dehydrogenase / glutarate-semialdehyde dehydrogenase: Fjoh_4244.
Glutaryl-CoA => Crotonoyl-CoA. Glutaryl-CoA + Electron-transferring flavoprotein <=> Crotonoyl-CoA + Reduced electron-transferring flavoprotein + CO2 (R02488, EC 1.3.8.6). Catalysed by glutaryl-CoA dehydrogenase: Fjoh_1290.
Acetoacetyl-CoA => Acetyl-CoA. 2 Acetyl-CoA <=> CoA + Acetoacetyl-CoA (R00238, EC 2.3.1.9). Catalysed by acetyl-CoA C-acetyltransferase: Fjoh_3321, Fjoh_4612.
L-2-Aminoadipate 6-semialdehyde <=> L-2-Aminoadipate (R13037). Catalysed by L-aminoadipate-semialdehyde dehydrogenase: Fjoh_1225.
[Dihydrolipoyllysine-residue succinyltransferase] S-glutaryldihydrolipoyllysine => Glutaryl-CoA. Glutaryl-CoA + Enzyme N6-(dihydrolipoyl)lysine <=> CoA + [Dihydrolipoyllysine-residue succinyltransferase] S-glutaryldihydrolipoyllysine (R02571, EC 2.3.1.61). Catalysed by 2-oxoglutarate dehydrogenase E2 component (dihydrolipoamide succinyltransferase): Fjoh_1255, Fjoh_4988.
Enzyme N6-(dihydrolipoyl)lysine => Enzyme N6-(lipoyl)lysine. Enzyme N6-(dihydrolipoyl)lysine + NAD+ <=> Enzyme N6-(lipoyl)lysine + NADH + H+ (R07618, EC 1.8.1.4). Catalysed by dihydrolipoyl dehydrogenase: Fjoh_2133, Fjoh_4676.
4-Trimethylammoniobutanal => 4-Trimethylammoniobutanoate. 4-Trimethylammoniobutanal + NAD+ + H2O <=> 4-Trimethylammoniobutanoate + NADH + H+ (R03283, EC 1.2.1.3). Catalysed by aldehyde dehydrogenase (NAD+): Fjoh_4713.
